# RNA polymerase - Aeromonas sp. 2692-1
KEGG pathway aej03020
Organism: Aeromonas sp. 2692-1 (Prokaryotes > Bacteria > other Gammaproteobacteria > Aeromonas)
Genes are placed on KEGG's reference pathway by orthology. The organism may not use every step.
Class: Genetic Information Processing > Transcription

## Genes
rpoB (E5E97_02895): DNA-directed RNA polymerase subunit beta [K03043; EC 2.7.7.6]
rpoC (E5E97_02890): DNA-directed RNA polymerase subunit beta' [K03046; EC 2.7.7.6]
rpoA (E5E97_05900): DNA-directed RNA polymerase subunit alpha [K03040; EC 2.7.7.6]
rpoZ (E5E97_04135): DNA-directed RNA polymerase subunit omega [K03060; EC 2.7.7.6]
